Organism: Punica granatum
Source: MapMan bin assignment (PLAZA 5.0)

Genes assigned to this bin (1):
- PGR142G4161

MapMan bin: Cellular respiration > oxidative phosphorylation > cytochrome c reductase complex > component QCR8
Identifier: 2.4.3.7
Parent bin: Cellular respiration > oxidative phosphorylation > cytochrome c reductase complex
